Organism: Zhongshania aliphaticivorans. Proteins placed by automatic annotation (unreviewed entries).

Sub-pathway: L-seryl-tRNA(Sec) from L-serine and tRNA(Sec)
Step 1 of 1: serine--tRNA ligase (EC 6.1.1.11). Genes: serS (IHBHHGIJ_01631, A0A5S9NGK4)
  tRNA(Ser) + L-serine + ATP = L-seryl-tRNA(Ser) + AMP + diphosphate + H(+) [RHEA:12292]
  tRNA(Sec) + L-serine + ATP = L-seryl-tRNA(Sec) + AMP + diphosphate + H(+) [RHEA:42580]

Pathway: selenocysteinyl-tRNA(Sec) biosynthesis (aminoacyl-trna biosynthesis) in Zhongshania aliphaticivorans.
